Pyridoxal 5'-phosphate biosynthesis in Acaromyces ingoldii

Class: Cofactor biosynthesis. Proteins placed by automatic annotation (unreviewed entries).

Member: pyridoxal 5'-phosphate synthase (glutamine hydrolyzing) (EC 4.3.3.6). Genes: FA10DRAFT_268016 (A0A316YJV3)
  aldehydo-D-ribose 5-phosphate + D-glyceraldehyde 3-phosphate + L-glutamine = pyridoxal 5'-phosphate + L-glutamate + phosphate + 3 H2O + H(+) [RHEA:31507]
